Flavonoid biosynthesis in Anabaena variabilis (strain ATCC 29413 / PCC 7937)
Subsystem of Path2Models BMID000000140898, a genome-scale metabolic model of Anabaena variabilis (strain ATCC 29413 / PCC 7937). It holds 4 reactions and 8 genes.
The model assigns no subsystems; reactions are grouped by the KEGG pathway of their KEGG reaction, so a group may be only a fragment of its pathway. Arrows are two-way because the pipeline did not curate directions.

- H(+) + S-adenosyl-L-homocysteine + feruloyl-CoA <-> S-adenosyl-L-methionine + caffeoyl-CoA in the intracellular. S-Adenosyl-L-methionine:caffeoyl-CoA 3-O-methyltransferase (EC 2.1.1.104), encoded by Ava_1652 or Ava_2427 or Ava_3857 or MetaCyc_GCY3_1669_MONOMER or MetaCyc_GCY3_2455_MONOMER or MetaCyc_GCY3_3905_MONOMER.
- 2 H(+) + (+)-dihydromyricetin + NADPH <-> H(+) + (2R,3S,4S)-leucodelphinidin + NADP(+) in the intracellular. leucodelphinidin:NADP+ 4-oxidoreductase (EC 1.1.1.219), encoded by MetaCyc_GCY3_1232_MONOMER or MetaCyc_GCY3_2577_MONOMER.
- H(+) + (2R,3S,4S)-leucocyanidin + NADP(+) <-> 2 H(+) + NADPH + (+)-taxifolin in the intracellular. leucocyanidin:NADP+ 4-oxidoreductase (EC 1.1.1.219), encoded by MetaCyc_GCY3_1232_MONOMER or MetaCyc_GCY3_2577_MONOMER.
- 2 H(+) + (+)-dihydrokaempferol + NADPH <-> H(+) + cis-3,4-leucopelargonidin + NADP(+) in the intracellular. cis-3,4-leucopelargonidin:NADP+ 4-oxidoreductase (EC 1.1.1.219), encoded by MetaCyc_GCY3_1232_MONOMER or MetaCyc_GCY3_2577_MONOMER.

Genes: Ava_1652, Ava_2427, Ava_3857, MetaCyc_GCY3_1669_MONOMER, MetaCyc_GCY3_2455_MONOMER, MetaCyc_GCY3_3905_MONOMER, MetaCyc_GCY3_1232_MONOMER, MetaCyc_GCY3_2577_MONOMER